Cell cycle organisation > organellar DNA replication > genome stability maintenance > DNA translocase (RecG)
Prasinoderma coloniale, MapMan bin assignment (PLAZA 5.0)

Identifier: 13.5.8.2
Parent bin: Cell cycle organisation > organellar DNA replication > genome stability maintenance

Genes assigned to this bin (1):
- PRCOL_00002449
